Organism: Arabidopsis thaliana
Source: MapMan bin assignment (Mercator4 X4, Ensembl Plants 39)

SD-1 (68):
CRK27, CRK34, CRK10, AT1G11300, CRK15, CRK21, AT1G61370, AT1G61480, CRK37, CRK40, AT4G27290, RK3, AT1G61430, CRK18, AT1G61360, AT4G00960, CRK33, AT1G11330, B120, AT1G61420, RK2, CRK29, CRK5, CES101, CRK23,
AT1G11340, CRK11, CRK31, AT1G61460, AT1G61490, CRK7, CRK6, AT1G61500, EMB1290, AT1G67520, CRK16, CRK30, AT4G11900, CRK8, AT1G11280, CRK12, AT1G61440, CRK4, CRK19, CRK14, CRK24, CRK20, CRK39, CRK32, AT4G03230,
AT1G61390, CRK22, CRK28, AT1G61610, AT1G61400, SD1-29, CRK25, AT1G11410, CRK38, CRK13, SD1-13, CRK26, CRK41, AT1G61550, CRK36, AT1G11303, RK1, AT4G27300

SD-2 (8):
AT5G24080, AT5G46080, SD2-5, AT2G19130, RLK4, AT2G41890, AT5G35370, AT5G20050

MapMan bin: Protein modification > phosphorylation > TKL kinase superfamily > G-Lectin kinase families
Identifier: 18.8.1.24
Parent bin: Protein modification > phosphorylation > TKL kinase superfamily
Child terms with annotated genes: Protein modification > phosphorylation > TKL kinase superfamily > G-Lectin kinase families > SD-1 kinase (68); Protein modification > phosphorylation > TKL kinase superfamily > G-Lectin kinase families > SD-2 kinase (8)
